Organism: Petunia axillaris
Source: MapMan bin assignment (PLAZA 5.0)

Genes assigned to this bin (1):
- Peaxi162Scf00184g00418

MapMan bin: Amino acid metabolism > degradation > branched-chain amino acid > acyl-CoA dehydrogenase oxidation > electron transfer flavoprotein-ubiquinone oxidoreductase (ETF-QO)
Identifier: 4.2.7.8.2
Parent bin: Amino acid metabolism > degradation > branched-chain amino acid > acyl-CoA dehydrogenase oxidation
